Organism: Marinactinospora thermotolerans DSM 45154. Proteins placed by automatic annotation (unreviewed entries).

Sub-pathway: L-leucine from 3-methyl-2-oxobutanoate
Step 1 of 4: 2-isopropylmalate synthase (EC 2.3.3.13). Genes: leuA (SAMN02745673_00769, A0A1T4LP85)
  3-methyl-2-oxobutanoate + acetyl-CoA + H2O = (2S)-2-isopropylmalate + CoA + H(+) [RHEA:21524]
Step 2 of 4: 3-isopropylmalate dehydratase (EC 4.2.1.33). Genes: leuC (SAMN02745673_03484, A0A1T4SFA7), leuD (SAMN02745673_03485, A0A1T4SG39)
  (2R,3S)-3-isopropylmalate = (2S)-2-isopropylmalate [RHEA:32287]
Step 3 of 4: 3-isopropylmalate dehydrogenase (EC 1.1.1.85). Genes: leuB (SAMN02745673_03470, A0A1T4SEN1)
  (2R,3S)-3-isopropylmalate + NAD(+) = 4-methyl-2-oxopentanoate + CO2 + NADH [RHEA:32271]
Step 4 of 4: branched-chain-amino-acid transaminase (EC 2.6.1.42). Genes: SAMN02745673_03471 (A0A1T4SFT6)
  L-leucine + 2-oxoglutarate = 4-methyl-2-oxopentanoate + L-glutamate [RHEA:18321]
  L-valine + 2-oxoglutarate = 3-methyl-2-oxobutanoate + L-glutamate [RHEA:24813]
  L-isoleucine + 2-oxoglutarate = (S)-3-methyl-2-oxopentanoate + L-glutamate [RHEA:24801]

Pathway: L-leucine biosynthesis (amino-acid biosynthesis) in Marinactinospora thermotolerans DSM 45154.
